FMN biosynthesis in Helicobacter anseris

Class: Cofactor biosynthesis. Proteins placed by automatic annotation (unreviewed entries).

Sub-pathway: FMN from riboflavin (ATP route)
Step 1 of 1: riboflavin kinase (EC 2.7.1.26); FAD synthase (EC 2.7.7.2). Genes: CQA57_06285 (A0A3D8J5R9)
  riboflavin + ATP = FMN + ADP + H(+) [RHEA:14357]
  FMN + ATP + H(+) = FAD + diphosphate [RHEA:17237]
